Citrulline biosynthesis

Organism: Cynara cardunculus var. scolymus
Source: Plant Reactome R-CCD-1119495; GO: L-citrulline biosynthetic process (GO:0019240)

Inferred computationally, by protein orthology, from the curated rice pathway; names of forms and residue numbers follow that pathway's proteins.

Part of: Amino acid biosynthesis

Steps, following the curated links (steps without a link are placed after those that make their inputs):

Step 1: Glutaminase
Reaction: L-Gln + H2O => L-Glu + NH3
Compartment: cytosol
Enzyme or catalyst: glutaminase, glutaminase activity (EC 3.5.1.2)
Where:
  L-Gln = L-glutamine zwitterion
  L-Glu = L-glutamate(1-)
  glutaminase = any of Ccrd_001467, Ccrd_026425
Leads to: step 2

Step 2: glutamate 5-kinase
Reaction: L-Glu + ATP => L-glutamate-5-phosphate + ADP
Compartment: cytosol
Enzyme or catalyst: Ccrd_025950, glutamate 5-kinase activity (EC 2.7.2.11)
Where:
  L-glutamate-5-phosphate = L-gamma-glutamyl phosphate
Leads to: step 3

Step 3: glutamate-5-semialdehyde dehydrogenase
Reaction: L-glutamate-5-phosphate + NADPH + H+ => L-Glu5S + Pi + NADP+
Compartment: cytosol
Enzyme or catalyst: Ccrd_025950, glutamate-5-semialdehyde dehydrogenase (NADP+) activity (EC 1.2.1.41)
Where:
  L-Glu5S = L-glutamic 5-semialdehyde zwitterion
Leads to: step 5
Leads on, in another pathway, to: ornithine aminotransferase (in Proline biosynthesis V (from arginine))

Step 4: arginase
Reaction: L-Arg + H2O => L-Orn + Urea
Compartment: cytosol
Enzyme or catalyst: Ccrd_000790, arginase activity (EC 3.5.3.1)
Where:
  L-Arg = L-argininium(1+)
  L-Orn = L-ornithinium(1+)
Leads to: step 5
Leads on, in another pathway, to: ornithine aminotransferase (in Proline biosynthesis V (from arginine))

Step 5: ornithine aminotransferase (L-glutamate-5-semialdehyde to L-ornithine)
Reaction: L-Glu + L-Glu5S => L-Orn + 2OG
Compartment: cytosol
Where:
  2OG = 2-oxoglutarate(2-)

Step 6: Proline dehydrogenase
Reaction: FAD + L-Pro => FADH2 + 1PYR-5COOH
Compartment: mitochondrial matrix
Enzyme or catalyst: Homologues of Proline dehydrogenase, proline dehydrogenase activity (EC 1.5.5.2)
Where:
  L-Pro = L-proline zwitterion
  1PYR-5COOH = (S)-1-pyrroline-5-carboxylate
  Homologues of Proline dehydrogenase = any of Ccrd_019090, Ccrd_012648, Ccrd_005360
Leads on, in another pathway, to: 1-pyrroline-5-carboxylate dehydrogenase (in Proline degradation)

Genes (7): Ccrd_000790, Ccrd_001467, Ccrd_005360, Ccrd_012648, Ccrd_019090, Ccrd_025950, Ccrd_026425